AGORA2 Clostridiales incertae sedis nov ERR2221367: Pyrimidine catabolism
Organism: Clostridiales incertae sedis nov ERR2221367
14 reactions and 10 genes.

1. dCMP deaminase irreversible
   dCMP + H2O + H+ => dUMP + Ammonium  (cytosol)
   Genes: Clostridiales_incertae_sedis_nov_ERR2221367.RAST.CDS.2075

2. 5-Nucleotidase (dUMP), EC 3.1.3.5, 3.1.3.89
   dUMP + H2O => Deoxyuridine + phosphate  (cytosol)
   Genes: Clostridiales_incertae_sedis_nov_ERR2221367.RAST.CDS.1973 or Clostridiales_incertae_sedis_nov_ERR2221367.RAST.CDS.1973 or (Clostridiales_incertae_sedis_nov_ERR2221367.RAST.CDS.2278 or Clostridiales_incertae_sedis_nov_ERR2221367.RAST.CDS.518)

3. Dihydropyrimidinase (5, 6-Dihydrouracil), EC 3.5.2.2
   5,6-dihydrouracil + H2O => N-carbamoyl-beta-alaninate + H+  (cytosol)
   Genes: Clostridiales_incertae_sedis_nov_ERR2221367.RAST.CDS.3377

4. Dihydropyrimidinase (Dihydrothymine), EC 3.5.2.2
   5,6-dihydrothymine + H2O => 3-Ureidoisobutyrate + H+  (cytosol)
   Genes: Clostridiales_incertae_sedis_nov_ERR2221367.RAST.CDS.3377

5. DUTP Diphosphatase, EC 3.6.1.-, 3.6.1.23, 3.6.1.9
   dUTP + H2O => dUMP + H+ + Diphosphate  (cytosol)
   Genes: Clostridiales_incertae_sedis_nov_ERR2221367.RAST.CDS.2566

6. 5-Nucleotidase (UMP), EC 3.1.3.5
   H2O + UMP => phosphate + Uridine  (cytosol)
   Genes: (Clostridiales_incertae_sedis_nov_ERR2221367.RAST.CDS.518 or Clostridiales_incertae_sedis_nov_ERR2221367.RAST.CDS.2278) or Clostridiales_incertae_sedis_nov_ERR2221367.RAST.CDS.1973

7. Pyrimidine-Nucleoside Phosphorylase (Uracil), EC 2.4.2.2, 2.4.2.3
   phosphate + Uridine <=> alpha-D-Ribose 1-phosphate + uracil  (cytosol)
   Genes: (Clostridiales_incertae_sedis_nov_ERR2221367.RAST.CDS.1303 or Clostridiales_incertae_sedis_nov_ERR2221367.RAST.CDS.3694) or Clostridiales_incertae_sedis_nov_ERR2221367.RAST.CDS.3044

8. pyrimidine nucleoside phosphorylase cytosine, EC 2.4.2.2
   cytosine + alpha-D-Ribose 1-phosphate <=> Cytidine + phosphate  (cytosol)
   Genes: Clostridiales_incertae_sedis_nov_ERR2221367.RAST.CDS.3044

9. Cytidine Deaminase, EC 3.5.4.5
   Cytidine + H2O + H+ => Ammonium + Uridine  (cytosol)
   Genes: Clostridiales_incertae_sedis_nov_ERR2221367.RAST.CDS.2881

10. 5-Nucleotidase (dCMP), EC 3.1.3.5, 3.1.3.89
   dCMP + H2O => Deoxycytidine + phosphate  (cytosol)
   Genes: (Clostridiales_incertae_sedis_nov_ERR2221367.RAST.CDS.518 or Clostridiales_incertae_sedis_nov_ERR2221367.RAST.CDS.2278) or Clostridiales_incertae_sedis_nov_ERR2221367.RAST.CDS.1973

11. Deoxycytidine Deaminase, EC 3.5.4.5
   Deoxycytidine + H2O + H+ => Deoxyuridine + Ammonium  (cytosol)
   Genes: Clostridiales_incertae_sedis_nov_ERR2221367.RAST.CDS.2881

12. 5-Nucleotidase (CMP), EC 3.1.3.5, 3.1.3.91
   CMP + H2O => Cytidine + phosphate  (cytosol)
   Genes: (Clostridiales_incertae_sedis_nov_ERR2221367.RAST.CDS.518 or Clostridiales_incertae_sedis_nov_ERR2221367.RAST.CDS.2278) or Clostridiales_incertae_sedis_nov_ERR2221367.RAST.CDS.1973

13. 5-Nucleotidase (dTMP), EC 3.1.3.35, 3.1.3.5, 3.1.3.89
   dTMP + H2O => phosphate + Thymidine  (cytosol)
   Genes: Clostridiales_incertae_sedis_nov_ERR2221367.RAST.CDS.1973 or (Clostridiales_incertae_sedis_nov_ERR2221367.RAST.CDS.518 or Clostridiales_incertae_sedis_nov_ERR2221367.RAST.CDS.2278)

14. Thymidine Phosphorylase, EC 2.4.2.2, 2.4.2.4
   phosphate + Thymidine <=> 2-Deoxy-D-ribose 1-phosphate + Thymine  (cytosol)
   Genes: Clostridiales_incertae_sedis_nov_ERR2221367.RAST.CDS.3044

Genes: Clostridiales_incertae_sedis_nov_ERR2221367.RAST.CDS.2881, Clostridiales_incertae_sedis_nov_ERR2221367.RAST.CDS.2075, Clostridiales_incertae_sedis_nov_ERR2221367.RAST.CDS.3377, Clostridiales_incertae_sedis_nov_ERR2221367.RAST.CDS.2566, Clostridiales_incertae_sedis_nov_ERR2221367.RAST.CDS.1973, Clostridiales_incertae_sedis_nov_ERR2221367.RAST.CDS.2278, Clostridiales_incertae_sedis_nov_ERR2221367.RAST.CDS.518, Clostridiales_incertae_sedis_nov_ERR2221367.RAST.CDS.3044, Clostridiales_incertae_sedis_nov_ERR2221367.RAST.CDS.1303, Clostridiales_incertae_sedis_nov_ERR2221367.RAST.CDS.3694